Primary bile acid biosynthesis in unclassified Lachnospiraceae (metagenomic species pangenome msp_0892)
Subsystem of Gut microbiome atlas model msp_0892, a genome-scale metabolic model of unclassified Lachnospiraceae (metagenomic species pangenome msp_0892). It holds 8 reactions.
The model file names no subsystems; reactions are grouped by the subsystem or pathway that their identifiers have in BiGG, VMH, KEGG or MetaCyc, so a group may be only a fragment of its pathway.

1. Taurocholate amidohydrolase (rxn02015), EC 3.5.1.24
   H2O + Taurocholate <-> Taurine + Cholate  (cytosol)

2. chenodeoxycholoyltaurine amidohydrolase (rxn02796), EC 3.5.1.24, 3.5.1.74
   H2O + Taurochenodeoxycholate <-> Taurine + Chenodiol  (cytosol)

3. Glycochenodeoxycholate amidohydrolase (rxn02795), EC 3.5.1.24
   H2O + Glycochenodeoxycholate <-> Glycine + Chenodiol  (cytosol)

4. Glycocholate amidohydrolase (rxn04068), EC 3.5.1.24
   H2O + Glycocholate <-> Glycine + Cholate  (cytosol)

5. 3alpha,7alpha-Dihydroxy-5beta-cholestane:NAD+ oxidoreductase (rxn03292), EC 1.1.1.50, 1.1.1.53
   NADH + H+ + 7alpha-Hydroxy-5beta-cholestan-3-one -> NAD + 5beta-Cholestane-3alpha,7alpha-diol  (cytosol)

6. 3alpha,7alpha-Dihydroxy-5beta-cholestane:NADP+ oxidoreductase (rxn03293), EC 1.1.1.50, 1.1.1.53
   NADPH + H+ + 7alpha-Hydroxy-5beta-cholestan-3-one -> NADP + 5beta-Cholestane-3alpha,7alpha-diol  (cytosol)

7. 3alpha,7alpha,12alpha-Trihydroxy-5beta-cholestane:NAD+ (rxn03295), EC 1.1.1.50, 1.1.1.53
   NADH + H+ + 7alpha,12alpha-Dihydroxy-5beta-cholestan-3-one -> NAD + 3alpha,7alpha,12alpha-Trihydroxycoprostane  (cytosol)

8. 3alpha,7alpha,12alpha-Trihydroxy-5beta-cholestane:NADP+ (rxn03296), EC 1.1.1.50, 1.1.1.53
   NADPH + H+ + 7alpha,12alpha-Dihydroxy-5beta-cholestan-3-one -> NADP + 3alpha,7alpha,12alpha-Trihydroxycoprostane  (cytosol)